Pathway: One carbon pool by folate - Methylotenera versatilis
KEGG pathway meh00670
Organism: Methylotenera versatilis (Prokaryotes > Bacteria > Betaproteobacteria > Methylotenera)
Projected from a reference pathway through KEGG orthologs, so not all of it need apply to this organism.
Class: Metabolism > Metabolism of cofactors and vitamins

C1-unit interconversion, prokaryotes (module M00140, complete in this genome)
1) Tetrahydrofolate <=> 5,10-Methylenetetrahydrofolate. 5,10-Methylenetetrahydrofolate + Glycine + H2O <=> Tetrahydrofolate + L-Serine (R00945, EC 2.1.2.1). Catalysed by glycine hydroxymethyltransferase: M301_1076, M301_1295.
2) 5,10-Methylenetetrahydrofolate <=> 5,10-Methenyltetrahydrofolate. 5,10-Methylenetetrahydrofolate + NADP+ <=> 5,10-Methenyltetrahydrofolate + NADPH (R01220, EC 1.5.1.5). Catalysed by methylenetetrahydrofolate dehydrogenase (NADP+) / methenyltetrahydrofolate cyclohydrolase: M301_0126.
3) 5,10-Methenyltetrahydrofolate <=> 10-Formyltetrahydrofolate. 5,10-Methenyltetrahydrofolate + H2O <=> 10-Formyltetrahydrofolate + H+ (R01655, EC 3.5.4.9). Catalysed by methylenetetrahydrofolate dehydrogenase (NADP+) / methenyltetrahydrofolate cyclohydrolase: M301_0126.
4) 10-Formyltetrahydrofolate <=> Tetrahydrofolate. Tetrahydrofolate + Formate + ATP <=> ADP + Orthophosphate + 10-Formyltetrahydrofolate (R00943, EC 6.3.4.3). Catalysed by formate--tetrahydrofolate ligase: M301_1217.

Betaine biosynthesis, choline => betaine (module M00555, complete in this genome)
1) Choline => Betaine aldehyde. Choline + Acceptor <=> Betaine aldehyde + Reduced acceptor (R01025, EC 1.1.99.1). Catalysed by choline dehydrogenase: M301_1306.
2) Betaine aldehyde => Betaine. Betaine aldehyde + NAD+ + H2O <=> Betaine + NADH + 2 H+ (R02565, EC 1.2.1.8). Catalysed by betaine-aldehyde dehydrogenase: M301_1305. Alternatively: Betaine aldehyde + NADP+ + H2O <=> Betaine + NADPH + 2 H+ (R02566, EC 1.2.1.8). Catalysed by betaine-aldehyde dehydrogenase: M301_1305.

Methionine degradation (module M00035, partly present)
1) L-Methionine => S-Adenosyl-L-methionine. Orthophosphate + Diphosphate + S-Adenosyl-L-methionine <=> ATP + L-Methionine + H2O (R00177, EC 2.5.1.6). Catalysed by S-adenosylmethionine synthetase: M301_0202.
2) S-Adenosyl-L-methionine => S-Adenosyl-L-homocysteine. Reaction R04858. No gene is listed for this step.
3) S-Adenosyl-L-homocysteine => L-Homocysteine. S-Adenosyl-L-homocysteine + H2O <=> Adenosine + L-Homocysteine (R00192, EC 3.13.2.1). Catalysed by adenosylhomocysteinase: M301_0204.
4) L-Serine + L-Homocysteine => L-Cystathionine. Reaction R01290. No gene is listed for this step.

Further reactions
* 5-Methyltetrahydrofolate <=> Tetrahydrofolate. 5-Methyltetrahydrofolate + L-Homocysteine <=> Tetrahydrofolate + L-Methionine (R00946, EC 2.1.1.13). Catalysed by 5-methyltetrahydrofolate--homocysteine methyltransferase: M301_2632.
* 5,10-Methylenetetrahydrofolate <=> Dihydrofolate. dUMP + 5,10-Methylenetetrahydrofolate <=> Dihydrofolate + dTMP (R02101, EC 2.1.1.45). Catalysed by thymidylate synthase: M301_1102.
* Dihydrofolate <=> Tetrahydrofolate. Tetrahydrofolate + NAD+ <=> Dihydrofolate + NADH + H+ (R00936, EC 1.5.1.3). Catalysed by dihydrofolate reductase: M301_1108.
* Dihydrofolate <=> Tetrahydrofolate. Tetrahydrofolate + NADP+ <=> Dihydrofolate + NADPH + H+ (R00939, EC 1.5.1.3). Catalysed by dihydrofolate reductase: M301_1108.
* 5,10-Methylenetetrahydrofolate => 5-Methyltetrahydrofolate. 5-Methyltetrahydrofolate + NAD+ <=> 5,10-Methylenetetrahydrofolate + NADH + H+ (R07168, EC 1.5.1.54). Catalysed by methylenetetrahydrofolate reductase (NADH): M301_0206.
* 10-Formyltetrahydrofolate => Tetrahydrofolate. 10-Formyltetrahydrofolate + H2O <=> Formate + Tetrahydrofolate (R00944, EC 3.5.1.10). Catalysed by formyltetrahydrofolate deformylase: M301_2624.
* 10-Formyltetrahydrofolate <=> Tetrahydrofolate. 10-Formyltetrahydrofolate + 1-(5'-Phosphoribosyl)-5-amino-4-imidazolecarboxamide <=> Tetrahydrofolate + 1-(5'-Phosphoribosyl)-5-formamido-4-imidazolecarboxamide (R04560, EC 2.1.2.3). Catalysed by phosphoribosylaminoimidazolecarboxamide formyltransferase / IMP cyclohydrolase: M301_0389.
* Folate => Tetrahydrofolate. Tetrahydrofolate + 2 NAD+ <=> Folate + 2 NADH + 2 H+ (R00937, EC 1.5.1.3). Catalysed by dihydrofolate reductase: M301_1108.
* Folate => Tetrahydrofolate. Tetrahydrofolate + 2 NADP+ <=> Folate + 2 NADPH + 2 H+ (R00940, EC 1.5.1.3). Catalysed by dihydrofolate reductase: M301_1108.
* Folate <=> Dihydrofolate. Dihydrofolate + NAD+ <=> Folate + NADH + H+ (R02235, EC 1.5.1.3). Catalysed by dihydrofolate reductase: M301_1108.
* Folate <=> Dihydrofolate. Dihydrofolate + NADP+ <=> Folate + NADPH + H+ (R02236, EC 1.5.1.3). Catalysed by dihydrofolate reductase: M301_1108.

Other genes on the map
* M301_0676: dihydrolipoamide dehydrogenase [K00382; EC 1.8.1.4]
* M301_0279: glycine cleavage system H protein [K02437]

Modules complete in this genome
* Tetrahydrofolate biosynthesis, GTP => THF (M00126)
* C1-unit interconversion, prokaryotes (M00140)
* Betaine biosynthesis, choline => betaine (M00555)
